A KEGG organism pathway
Organism: Lacticaseibacillus rhamnosus GG (Prokaryotes > Bacteria > Bacilli > Lacticaseibacillus)
Genes are placed on KEGG's reference pathway by orthology. The organism may not use every step.

[Genes]
* recJ (LGG_01598): Single-stranded-DNA-specific exonuclease RecJ [K07462; EC 3.1.-.-]
* ssb1 (LGG_00010): Single-stranded DNA-binding protein [K03111]
* ssb2 (LGG_00012): Single-stranded DNA-binding protein [K03111]
* ssb3 (LGG_01107): Single-stranded DNA-binding protein [K03111]
* ssb4 (LGG_01541): Single-stranded DNA-binding protein [K03111]
* recF (LGG_00004): DNA replication and repair protein recF [K03629]
* recO (LGG_01549): DNA repair protein recO [K03584]
* recR (LGG_02264): Recombination protein recR [K06187]
* recA (LGG_00889): Protein recA [K03553]
* recA (LGG_02643): RecA recombinase [K03553]
* polA (LGG_01761): DNA polymerase I [K02335; EC 2.7.7.7]
* ruvA (LGG_00752): Holliday junction DNA helicase RuvA [K03550]
* ruvB (LGG_00753): Holliday junction DNA helicase RuvB [K03551; EC 5.6.2.4]
* recG (LGG_01660): ATP-dependent DNA helicase RecG [K03655; EC 5.6.2.4]
* recD (LGG_01308): Helicase, RecD/TraA family protein [K03581; EC 3.1.11.5]
* LGG_02082: ATP-dependent exoDNAse (Exonuclease V), alpha subunit-helicase superfamily I member [K03581; EC 3.1.11.5]
* dnaE (LGG_01373): DNA polymerase III, alpha subunit [K02337; EC 2.7.7.7]
* polC (LGG_01617): DNA polymerase III alpha subunit [K03763; EC 2.7.7.7]
* dnaN (LGG_00002): DNA polymerase III, beta subunit [K02338; EC 2.7.7.7]
* dnaX (LGG_02266): DNA polymerase III gamma and tau subunits [K02343; EC 2.7.7.7]
* holA (LGG_01336): DNA polymerase III, delta subunit [K02340; EC 2.7.7.7]
* holB (LGG_02260): DNA polymerase III, delta subunit [K02341; EC 2.7.7.7]
* dnaQ (LGG_00963): DNA polymerase III epsilon subunit [K02342; EC 2.7.7.7]
* priA (LGG_01671): Primosomal protein N' [K04066; EC 5.6.2.4]

The pathway described above: Homologous recombination - Lacticaseibacillus rhamnosus GG
KEGG pathway lrh03440
Class: Genetic Information Processing > Replication and repair

Homologous recombination (HR) is essential for the accurate repair of DNA double-strand breaks (DSBs), potentially lethal lesions. HR takes place in the late S-G2 phase of the cell cycle and involves the generation of a single-stranded region of DNA, followed by strand invasion, formation of a Holliday junction, DNA synthesis using the intact strand as a template, branch migration and resolution. It is investigated that RecA/Rad51 family proteins play a central role. The breast cancer susceptibility protein Brca2 and the RecQ helicase BLM (Bloom syndrome mutated) are tumor suppressors that maintain genome integrity, at least in part, through HR.
